One subsystem of EMBL GEMs Enterovibrio norvegicus DSM 15893, a genome-scale metabolic model of Enterovibrio norvegicus DSM 15893: 5 reactions and 9 genes.
The model file names no subsystems; reactions are grouped by the subsystem or pathway that their identifiers have in BiGG, VMH, KEGG or MetaCyc, so a group may be only a fragment of its pathway.

1. Methylglyoxal synthase, EC 4.2.3.3
   Dihydroxyacetone phosphate → Methylglyoxal + Phosphate  (cytosol)
   Genes: BM082_RS05855 (can also be spontaneous)

2. Aldose reductase (methylglyoxal), EC 1.1.1.-
   H+ + Methylglyoxal + NADPH → Acetol + NADP+  (cytosol)
   Genes: BM082_RS03995 or BM082_RS08810 or BM082_RS18540

3. L-Lactaldehyde:NADP+ 1-oxidoreductase, EC 1.2.1.49
   H+ + Methylglyoxal + NADPH → L-Lactaldehyde + NADP+  (cytosol)
   Genes: BM082_RS00825

4. Lactoylglutathione lyase, EC 4.4.1.5
   Reduced glutathione + Methylglyoxal → (R)-S-Lactoylglutathione  (cytosol)
   Genes: gloA2 or gloA

5. Hydroxyacylglutathione hydrolase, EC 3.1.2.6
   H2O + (R)-S-Lactoylglutathione → Reduced glutathione + H+ + D-Lactate  (cytosol)
   Genes: BM082_RS23600 or gloB

Subsystem: Methylglyoxal Metabolism